Taurine and hypotaurine metabolism - Kangiella aquimarina
KEGG pathway kam00430
Organism: Kangiella aquimarina (Prokaryotes > Bacteria > other Gammaproteobacteria > Kangiella)
Genes are placed on KEGG's reference pathway by orthology. The organism may not use every step.
Only part of this genome's gene assignments is listed here.
Class: Metabolism > Metabolism of other amino acids

Reactions
  Acetyl phosphate <=> Acetate. ATP + Acetate <=> ADP + Acetyl phosphate (R00315, EC 2.7.2.1). Catalysed by acetate kinase: SR900_08225.
  L-Glutamate => 2-Oxoglutarate. L-Glutamate + NAD+ + H2O <=> 2-Oxoglutarate + Ammonia + NADH + H+ (R00243, EC 1.4.1.2). Catalysed by glutamate dehydrogenase: SR900_04910.
  Taurine => 5-L-Glutamyl-taurine. (5-L-Glutamyl)-peptide + Taurine <=> Peptide + 5-L-Glutamyl-taurine (R01687, EC 2.3.2.2). Catalysed by gamma-glutamyltranspeptidase / glutathione hydrolase: ggt (SR900_06820), ggt (SR900_09925).
  L-Alanine <=> Pyruvate. L-Alanine + NAD+ + H2O <=> Pyruvate + Ammonia + NADH + H+ (R00396, EC 1.4.1.1). Catalysed by alanine dehydrogenase: ald (SR900_08960).
